# RNA polymerase - Peribacillus muralis
KEGG pathway bmur03020
Organism: Peribacillus muralis (Prokaryotes > Bacteria > Bacilli > Peribacillus)
Projected from a reference pathway through KEGG orthologs, so not all of it need apply to this organism.
Class: Genetic Information Processing > Transcription

[Genes]
  ABE28_000545: DNA-directed RNA polymerase subunit beta [K03043; EC 2.7.7.6]
  ABE28_000550: DNA-directed RNA polymerase subunit beta' [K03046; EC 2.7.7.6]
  ABE28_000715: DNA-directed RNA polymerase subunit alpha [K03040; EC 2.7.7.6]
  ABE28_007680: DNA-directed RNA polymerase subunit omega [K03060; EC 2.7.7.6]
  ABE28_022990: DNA-directed RNA polymerase subunit delta [K03048]
